Styrene degradation - Micromonospora terminaliae
KEGG pathway mtem00643
Organism: Micromonospora terminaliae (Prokaryotes > Bacteria > Actinomycetota > Micromonospora)
Genes are placed on KEGG's reference pathway by orthology. The organism may not use every step.
Class: Metabolism > Xenobiotics biodegradation and metabolism

[Reactions]
  Homogentisate => 4-Maleylacetoacetate. Homogentisate + Oxygen <=> 4-Maleylacetoacetate (R02519, EC 1.13.11.5). Catalysed by homogentisate 1,2-dioxygenase: GCE86_23760.
  4-Fumarylacetoacetate => Fumarate + Acetoacetate. Acetoacetate + Fumarate <=> 4-Fumarylacetoacetate + H2O (R01364, EC 3.7.1.2). Catalysed by fumarylacetoacetase: fahA (GCE86_23750).
  Acrylamide => Acrylic acid. Acrylic acid + Ammonia <=> Acrylamide + H2O (R05551, EC 3.5.1.4). Catalysed by amidase: GCE86_18205, GCE86_19360, GCE86_30140.
  2-Phenylacetamide => Phenylacetic acid. 2-Phenylacetamide + H2O <=> Phenylacetic acid + Ammonia (R02540, EC 3.5.1.4). Catalysed by amidase: GCE86_18205, GCE86_19360, GCE86_30140.
